Transport, extracellular in Lactobacillus graminis DSM 20719
Subsystem of EMBL GEMs Lactobacillus graminis DSM 20719, a genome-scale metabolic model of Lactobacillus graminis DSM 20719. It holds 35 reactions and 16 genes.
The model file names no subsystems; reactions are grouped by the subsystem or pathway that their identifiers have in BiGG, VMH, KEGG or MetaCyc, so a group may be only a fragment of its pathway.

1. Acetaldehyde reversible transport
   Acetaldehyde [extracellular space] ⇌ Acetaldehyde [cytosol]
   Genes: none (spontaneous)

2. L arganine reversible transport via proton symport
   L-Arginine [extracellular space] + H+ [extracellular space] → L-Arginine [cytosol] + H+ [cytosol]
   Genes: WP_057908065.1 or WP_057908894.1

3. Butyrate transport via proton symport, reversible
   Butyrate (n-C4:0) [extracellular space] + H+ [extracellular space] ⇌ Butyrate (n-C4:0) [cytosol] + H+ [cytosol]

4. Benzoate transport (diffusion)
   Benzoate [extracellular space] ⇌ Benzoate [cytosol]
   Genes: none (spontaneous)

5. Choline transport via proton symport
   Choline [extracellular space] + H+ [extracellular space] ⇌ Choline [cytosol] + H+ [cytosol]
   Genes: WP_057907388.1

6. Citrate reversible transport via symport
   Citrate [extracellular space] + H+ [extracellular space] → Citrate [cytosol] + H+ [cytosol]
   Genes: WP_057907775.1

7. CO2 transporter via diffusion
   CO2 [extracellular space] ⇌ CO2 [cytosol]
   Genes: none (spontaneous)

8. Cytidine transport in via sodium symport
   Cytidine [extracellular space] + Sodium [extracellular space] → Cytidine [cytosol] + Sodium [cytosol]
   Genes: WP_057907404.1

9. M-diaminopimelic acid ABC transport
   ATP [cytosol] + H2O [cytosol] + Meso-2,6-Diaminoheptanedioate [extracellular space] → Meso-2,6-Diaminoheptanedioate [cytosol] + ADP [cytosol] + H+ [cytosol] + Phosphate [cytosol]

10. Deoxyribose transport via ABC system
   ATP [cytosol] + H2O [cytosol] + Deoxyribose [extracellular space] → ADP [cytosol] + H+ [cytosol] + Phosphate [cytosol] + Deoxyribose [cytosol]

11. Ethanolamine transport via diffusion  extracellular
   Ethanolamine [extracellular space] ⇌ Ethanolamine [cytosol]

12. Glyceraldehyde facilitated diffusion
   D-Glyceraldehyde [extracellular space] ⇌ D-Glyceraldehyde [cytosol]
   Genes: WP_057907735.1

13. Glycerol transport via channel
   Glycerol [cytosol] ⇌ Glycerol [extracellular space]
   Genes: WP_057907735.1 or WP_057908384.1

14. Guanine reversible transport via proton symport
   Guanine [extracellular space] + H+ [extracellular space] → Guanine [cytosol] + H+ [cytosol]
   Genes: WP_057907620.1

15. H2O transport via diffusion
   H2O [extracellular space] ⇌ H2O [cytosol]
   Genes: none (spontaneous)

16. H2St
   Hydrogen sulfide [extracellular space] ⇌ Hydrogen sulfide [cytosol]
   Genes: none (spontaneous)

17. Hypoxanthine reversible transport via proton symport
   H+ [extracellular space] + Hypoxanthine [extracellular space] → H+ [cytosol] + Hypoxanthine [cytosol]
   Genes: WP_057907620.1

18. Potassium reversible transport  via proton symport
   H+ [extracellular space] + Potassium [extracellular space] → H+ [cytosol] + Potassium [cytosol]
   Genes: WP_057908381.1

19. L lysine reversible transport via proton symport
   H+ [extracellular space] + L-Lysine [extracellular space] → H+ [cytosol] + L-Lysine [cytosol]
   Genes: WP_057907531.1

20. Melibiose transport in via symport
   H+ [extracellular space] + Melibiose [extracellular space] → H+ [cytosol] + Melibiose [cytosol]
   Genes: WP_057908897.1

21. Sodium proton antiporter  HNA is 11
   Sodium [cytosol] + H+ [extracellular space] → H+ [cytosol] + Sodium [extracellular space]
   Genes: WP_057907536.1 or WP_057908071.1 or WP_057908752.1

22. Sodium proton antiporter (H:NA is 1.5)
   2 Sodium [cytosol] + 3 H+ [extracellular space] → 3 H+ [cytosol] + 2 Sodium [extracellular space]
   Genes: WP_057908018.1

23. Nicotinamide acid uptake
   Nicotinamide [extracellular space] → Nicotinamide [cytosol]

24. Ammonia reversible transport
   Ammonium [extracellular space] ⇌ Ammonium [cytosol]
   Genes: none (spontaneous)

25. O2 transport  diffusion
   O2 [extracellular space] ⇌ O2 [cytosol]
   Genes: none (spontaneous)

26. Pantothenate reversible transport via proton symport
   H+ [extracellular space] + (R)-Pantothenate [extracellular space] ⇌ H+ [cytosol] + (R)-Pantothenate [cytosol]

27. Spermidine transport out via proton antiport
   Spermidine [cytosol] + H+ [extracellular space] → H+ [cytosol] + Spermidine [extracellular space]

28. Succinate transport via proton symport
   H+ [extracellular space] + Succinate [extracellular space] ⇌ H+ [cytosol] + Succinate [cytosol]

29. Thymidine transport in via sodium symport
   Sodium [extracellular space] + Thymidine [extracellular space] → Sodium [cytosol] + Thymidine [cytosol]
   Genes: WP_057907404.1

30. Thiamine transport in via proton symport
   H+ [extracellular space] + Thiamin [extracellular space] → H+ [cytosol] + Thiamin [cytosol]

31. Urea transport via facilitate diffusion
   Urea [extracellular space] ⇌ Urea [cytosol]
   Genes: WP_057907735.1

32. Uridine transport in via sodium symport
   Sodium [extracellular space] + Uridine [extracellular space] → Sodium [cytosol] + Uridine [cytosol]
   Genes: WP_057907404.1

33. Xanthosine transport in via proton symport
   H+ [extracellular space] + Xanthosine [extracellular space] ⇌ H+ [cytosol] + Xanthosine [cytosol]

34. Orntithine reversible transport in via proton symport
   H+ [extracellular space] + Ornithine [extracellular space] → H+ [cytosol] + Ornithine [cytosol]
   Genes: WP_057908065.1

35. Putrescine/ornithine antiporter
   Ornithine [cytosol] + Putrescine [extracellular space] ⇌ Putrescine [cytosol] + Ornithine [extracellular space]
   Genes: WP_057908679.1

Genes: WP_057908065.1, WP_057908894.1, WP_057907388.1, WP_057907775.1, WP_057907404.1, WP_057907735.1, WP_057908384.1, WP_057907620.1, WP_057908381.1, WP_057907531.1, WP_057908897.1, WP_057907536.1, WP_057908071.1, WP_057908752.1, WP_057908018.1, WP_057908679.1